Organism: Parasphingorhabdus halotolerans. Proteins placed by automatic annotation (unreviewed entries).

Sub-pathway: L-tryptophan from chorismate
Step 1 of 5: anthranilate synthase (EC 4.1.3.27). Genes: trpE (HF685_01285, A0A6H2DHG3)
  chorismate + L-glutamine = anthranilate + pyruvate + L-glutamate + H(+) [RHEA:21732]
Step 2 of 5: anthranilate phosphoribosyltransferase (EC 2.4.2.18). Genes: trpD (HF685_01270, A0A6H2DKC0)
  N-(5-phospho-beta-D-ribosyl)anthranilate + diphosphate = 5-phospho-alpha-D-ribose 1-diphosphate + anthranilate [RHEA:11768]
Step 3 of 5: phosphoribosylanthranilate isomerase (EC 5.3.1.24). Genes: trpF (HF685_00450, A0A6H2DIJ9)
  N-(5-phospho-beta-D-ribosyl)anthranilate = 1-(2-carboxyphenylamino)-1-deoxy-D-ribulose 5-phosphate [RHEA:21540]
Step 4 of 5: indole-3-glycerol-phosphate synthase (EC 4.1.1.48). Genes: trpC (HF685_01265, A0A6H2DJI3)
  1-(2-carboxyphenylamino)-1-deoxy-D-ribulose 5-phosphate + H(+) = (1S,2R)-1-C-(indol-3-yl)glycerol 3-phosphate + CO2 + H2O [RHEA:23476]
Step 5 of 5: tryptophan synthase (EC 4.2.1.20). Genes: trpA (HF685_00440, A0A6H2DJ42), trpB (HF685_00445, A0A6H2DJY0)
  (1S,2R)-1-C-(indol-3-yl)glycerol 3-phosphate + L-serine = D-glyceraldehyde 3-phosphate + L-tryptophan + H2O [RHEA:10532]

Pathway: L-tryptophan biosynthesis (amino-acid biosynthesis) in Parasphingorhabdus halotolerans.
